A KEGG organism pathway
Organism: Neomonachus schauinslandi (Hawaiian monk seal) (Eukaryotes > Animals > Mammals > Carnivora)
Derived from the reference map by orthology, which does not show that the pathway is active here.

Interactions and regulation (reference wiring, genes placed by orthology)
- Key: -> activation, -| inhibition, => induced expression, =| repressed expression, --- binding, -+- dissociation, ..> indirect effect, -/- lost interaction, ... state change.
- ITPR1/ITPR3 is linked to NOS1 and CALM1 group (CALM1, CALM3, CALML6, CALML4, CALML5, CALM2, 110580773 [CALM], 110586587 [CALM], 110592076 [CALM], 110592156 [CALM], 110592210 [CALM]) via Calcium cation
- CALM1 group -> CAMK2D group (CAMK2D, CAMK2A, CAMK2G, CAMK2B)
- CAMK2D group -> NOS1 (phosphorylation)
- CAMK2D group -> MAPK1/MAPK3 (indirect effect)
- NOS1 is linked to MAPK1/MAPK3 and RASD1 via Nitric oxide
- NOS1 --- NOS1AP
- NOS1AP --- RASD1
- RASD1 -> GNAI2 group (GNAI2, GNAI1, GNAI3, GNAO1, GNB1, GNB2, GNB3, GNB4, GNB5, GNG2, GNG3, GNG4, GNG5, GNG7, GNG8, GNG10, GNG11, GNG12, GNGT1, GNGT2, 110575312 [GNG5], 110590844 [GNG5], 110582181 [GNG10], 110588574 [GNG10], 110583870 [GNG11], 110587626 [GNG12], 110588681 [GNG12], 110588033 [GNG13], 123323680 [GNG13])
- GNAI2 group -> MAPK1/MAPK3 (indirect effect)
- MAPK1/MAPK3 -> RPS6KA5 (phosphorylation)
- RPS6KA5 -> CREB1 (phosphorylation)
- CREB1 => PER1/PER2/PER3; FOS
- RYR1/RYR2/RYR3 is linked to NOS1 and CALM1 group via Calcium cation
- L-Glutamate is linked to GRIA1 group (GRIA1, GRIA2, GRIA3, GRIA4) and GRIN1 group (GRIN1, GRIN2A, GRIN2B, GRIN2C, GRIN2D) (relation type not given)
- GRIN1 group is linked to NOS1 and CALM1 group via Calcium cation
- GRIN1 group -> CACNA1G/CACNA1H/CACNA1I (indirect effect)
- CACNA1G/CACNA1H/CACNA1I is linked to NOS1 and CALM1 group via Calcium cation
- GRIA1 group -> GRIN1 group (indirect effect)
- GRIN1 group -> CACNA1C/CACNA1D (indirect effect)
- CACNA1C/CACNA1D is linked to CALM1 group and NOS1 via Calcium cation
- NOS1 is linked to GUCY1A2 group (GUCY1A2, GUCY1A1, GUCY1B1, 110579802 [GUCY1B]) via Nitric oxide
- GUCY1A2 group is linked to PRKG1/PRKG2 via 3',5'-Cyclic GMP
- PRKG1/PRKG2 -> CREB1 (indirect effect)
- ADCYAP1 -> ADCYAP1R1
- ADCYAP1R1 -> GNB1 group (GNB1, GNB2, GNB3, GNB4, GNB5, GNG2, GNG3, GNG4, GNG5, GNG7, GNG8, GNG10, GNG11, GNG12, GNGT1, GNGT2, 110569839 [GNAS], 110569914 [GNAS], 110575312 [GNG5], 110590844 [GNG5], 110582181 [GNG10], 110588574 [GNG10], 110583870 [GNG11], 110587626 [GNG12], 110588681 [GNG12], 110588033 [GNG13], 123323680 [GNG13])
- GNB1 group -> ADCY1 group (ADCY1, ADCY2, ADCY3, ADCY4, ADCY5, ADCY6, ADCY7, ADCY8, ADCY9, ADCY10, 110581982 [ADCY10])
- ADCY1 group is linked to PRKACB/PRKACA via 3',5'-Cyclic AMP
- PRKACB/PRKACA -> CREB1 (phosphorylation)
- PRKACB/PRKACA -> RPS6KA5 (indirect effect)
- ADCYAP1R1 -> 110569839 [GNAS]/110569914 [GNAS]
- 110569839 [GNAS]/110569914 [GNAS] -> ADCY1 group
- 110569839 [GNAS]/110569914 [GNAS] -+- GNB2 group (GNB1, GNB2, GNB3, GNB4, GNB5, GNG2, GNG3, GNG4, GNG5, GNG7, GNG8, GNG10, GNG11, GNG12, GNGT1, GNGT2, 110575312 [GNG5], 110590844 [GNG5], 110582181 [GNG10], 110588574 [GNG10], 110583870 [GNG11], 110587626 [GNG12], 110588681 [GNG12], 110588033 [GNG13], 123323680 [GNG13])
- GNB2 group -> MAPK1/MAPK3 (indirect effect)
- RASD1 -| GNB2 group; PRKACB/PRKACA (indirect effect)
- Melatonin is linked to MTNR1B and MTNR1A (relation type not given)
- MTNR1B -> GNAI1 group (GNAI2, GNAI1, GNAI3, GNB1, GNB2, GNB3, GNB4, GNB5, GNG2, GNG3, GNG4, GNG5, GNG7, GNG8, GNG10, GNG11, GNG12, GNGT1, GNGT2, 110575312 [GNG5], 110590844 [GNG5], 110582181 [GNG10], 110588574 [GNG10], 110583870 [GNG11], 110587626 [GNG12], 110588681 [GNG12], 110588033 [GNG13], 123323680 [GNG13]); GNB3 group (GNB1, GNB2, GNB3, GNB4, GNB5, GNG2, GNG3, GNG4, GNG5, GNG7, GNG8, GNG10, GNG11, GNG12, GNGT1, GNGT2, 110579709 [GNAQ], 110575312 [GNG5], 110590844 [GNG5], 110582181 [GNG10], 110588574 [GNG10], 110583870 [GNG11], 110587626 [GNG12], 110588681 [GNG12], 110588033 [GNG13], 123323680 [GNG13])
- GNAI1 group -| ADCY1 group
- GNB3 group -> PLCB3 group (PLCB3, PLCB1, PLCB4, PLCB2)
- PLCB3 group is linked to PRKCA/PRKCB/PRKCG via Diacylglycerol
- MTNR1A -> GNAI1 group
- GNAI1 group -> KCNJ3 group (KCNJ3, KCNJ6, KCNJ9, KCNJ5)

Genes
- CALM1 (110571658): calmodulin-1 [K02183]
- CALM3 (110572919): calmodulin-3 [K02183]
- CALML6 (110575336): calmodulin-like protein 6 [K02183]
- 110580773: calmodulin-A-like [K02183]
- CALML4 (110583920): LOW QUALITY PROTEIN: calmodulin-like protein 4 [K02183]
- CALML5 (110586535): calmodulin-like protein 5 [K02183]
- 110586587: calmodulin-like protein 3 [K02183]
- CALM2 (110590483): calmodulin-2 isoform X1 [K02183]
- 110592076: calmodulin-1-like [K02183]
- 110592156: calmodulin-like [K02183]
- 110592210: calmodulin-1-like [K02183]
- PER2 (110570901): period circadian protein homolog 2 [K02633]
- PRKCA (110570410): protein kinase C alpha type [K02677; EC 2.7.11.13]
- MTNR1A (110584132): LOW QUALITY PROTEIN: melatonin receptor type 1A [K04285]
- MTNR1B (110571013): LOW QUALITY PROTEIN: melatonin receptor type 1B [K04286]
- PRKACB (110580659): cAMP-dependent protein kinase catalytic subunit beta [K04345; EC 2.7.11.11]
- PRKACA (110594123): cAMP-dependent protein kinase catalytic subunit alpha isoform X1 [K04345; EC 2.7.11.11]
- GNG12 (110571845): guanine nucleotide-binding protein G(I)/G(S)/G(O) subunit gamma-12 [K04347]
- 110587626: guanine nucleotide-binding protein G(I)\/G(S)\/G(O) subunit gamma-12-like [K04347]
- 110588681: guanine nucleotide-binding protein G(I)\/G(S)\/G(O) subunit gamma-12-like [K04347]
- MAPK1 (110578336): mitogen-activated protein kinase 1 isoform X1 [K04371; EC 2.7.11.24]
- MAPK3 (110589825): mitogen-activated protein kinase 3 [K04371; EC 2.7.11.24]
- FOS (110571456): proto-oncogene c-Fos [K04379]
- RPS6KA5 (110571509): ribosomal protein S6 kinase alpha-5 isoform X1 [K04445; EC 2.7.11.1]
- CAMK2D (110575536): calcium/calmodulin-dependent protein kinase type II subunit delta isoform X4 [K04515; EC 2.7.11.17]
- CAMK2A (110586778): calcium/calmodulin-dependent protein kinase type II subunit alpha [K04515; EC 2.7.11.17]
- CAMK2G (110589302): calcium/calmodulin-dependent protein kinase type II subunit gamma isoform X1 [K04515; EC 2.7.11.17]
- CAMK2B (110592665): calcium/calmodulin-dependent protein kinase type II subunit beta [K04515; EC 2.7.11.17]
- GNAO1 (110594277): guanine nucleotide-binding protein G(o) subunit alpha isoform X1 [K04534]
- GNB1 (110575102): guanine nucleotide-binding protein G(I)/G(S)/G(T) subunit beta-1 [K04536]
- GNB2 (110571879): guanine nucleotide-binding protein G(I)/G(S)/G(T) subunit beta-2 [K04537]
- GNB4 (110582429): guanine nucleotide-binding protein subunit beta-4 [K04538]
- GNB5 (110583964): guanine nucleotide-binding protein subunit beta-5 [K04539]
- GNG3 (110575905): guanine nucleotide-binding protein G(I)/G(S)/G(O) subunit gamma-3 [K04540]
- GNG4 (110586041): guanine nucleotide-binding protein G(I)/G(S)/G(O) subunit gamma-4 [K04541]
- 110575312: guanine nucleotide-binding protein G(I)/G(S)/G(O) subunit gamma-5-like [K04542]
- GNG5 (110580660): guanine nucleotide-binding protein G(I)/G(S)/G(O) subunit gamma-5 [K04542]
- 110590844: guanine nucleotide-binding protein G(I)/G(S)/G(O) subunit gamma-5-like [K04542]
- GNG7 (110593950): guanine nucleotide-binding protein G(I)/G(S)/G(O) subunit gamma-7 [K04543]
- GNG8 (110572795): guanine nucleotide-binding protein G(I)/G(S)/G(O) subunit gamma-8 [K04544]
- GNG10 (110581444): guanine nucleotide-binding protein G(I)/G(S)/G(O) subunit gamma-10 [K04545]
- 110582181: guanine nucleotide-binding protein G(I)/G(S)/G(O) subunit gamma-10-like [K04545]
- 110588574: guanine nucleotide-binding protein G(I)/G(S)/G(O) subunit gamma-10-like [K04545]
- GNG11 (110580003): guanine nucleotide-binding protein G(I)/G(S)/G(O) subunit gamma-11 [K04546]
- 110583870: guanine nucleotide-binding protein G(I)/G(S)/G(O) subunit gamma-11-like [K04546]
- 110588033: guanine nucleotide-binding protein G(I)/G(S)/G(O) subunit gamma-13 [K04547]
- 123323680: guanine nucleotide-binding protein G(I)/G(S)/G(O) subunit gamma-13 [K04547]
- GNGT1 (110579839): guanine nucleotide-binding protein G(T) subunit gamma-T1 [K04548]
- GNGT2 (110592985): guanine nucleotide-binding protein G(I)/G(S)/G(O) subunit gamma-T2 isoform X1 [K04549]
- ADCYAP1R1 (110579990): pituitary adenylate cyclase-activating polypeptide type I receptor isoform X1 [K04587]
- GNAI2 (110577535): guanine nucleotide-binding protein G(i) subunit alpha-2 [K04630]
- GNAI1 (110579950): guanine nucleotide-binding protein G(i) subunit alpha-1 isoform X1 [K04630]
- GNAI3 (110580654): guanine nucleotide-binding protein G(i) subunit alpha-3 [K04630]
- 110569839: neuroendocrine secretory protein 55 [K04632]
- 110569914: guanine nucleotide-binding protein G(s) subunit alpha isoforms XLas isoform X1 [K04632]
- 110579709: guanine nucleotide-binding protein G(q) subunit alpha [K04634]
- CACNA1C (110581023): voltage-dependent L-type calcium channel subunit alpha-1C isoform X1 [K04850]
- CACNA1D (110584803): voltage-dependent L-type calcium channel subunit alpha-1D isoform X1 [K04851]
- CACNA1G (110592800): voltage-dependent T-type calcium channel subunit alpha-1G isoform X1 [K04854]
- CACNA1H (110587797): voltage-dependent T-type calcium channel subunit alpha-1H isoform X1 [K04855]
- CACNA1I (110578173): voltage-dependent T-type calcium channel subunit alpha-1I [K04856]
- ITPR1 (110584934): inositol 1,4,5-trisphosphate receptor type 1 isoform X1 [K04958]
- ITPR3 (110575641): inositol 1,4,5-trisphosphate receptor type 3 isoform X1 [K04960]
- RYR1 (110590208): ryanodine receptor 1 [K04961]
- RYR2 (110585996): ryanodine receptor 2 [K04962]
- RYR3 (110585262): ryanodine receptor 3 [K04963]
- KCNJ3 (110592197): LOW QUALITY PROTEIN: G protein-activated inward rectifier potassium channel 1 [K04997]
- KCNJ5 (110586297): G protein-activated inward rectifier potassium channel 4 [K04999]
- KCNJ6 (110569994): G protein-activated inward rectifier potassium channel 2 [K05000]
- KCNJ9 (110573417): G protein-activated inward rectifier potassium channel 3 [K05002]
- GRIA1 (110586957): glutamate receptor 1 isoform X1 [K05197]
- GRIA2 (110588667): glutamate receptor 2 isoform X1 [K05198]
- GRIA3 (110576799): glutamate receptor 3 [K05199]
- GRIA4 (110586363): glutamate receptor 4 isoform X1 [K05200]
- GRIN1 (110581308): glutamate receptor ionotropic, NMDA 1 [K05208]
- GRIN2A (110587916): glutamate receptor ionotropic, NMDA 2A [K05209]
- GRIN2B (110580897): glutamate receptor ionotropic, NMDA 2B [K05210]
- GRIN2C (110572538): glutamate receptor ionotropic, NMDA 2C isoform X1 [K05211]
- GRIN2D (110572698): glutamate receptor ionotropic, NMDA 2D [K05212]
- ADCYAP1 (110576999): pituitary adenylate cyclase-activating polypeptide [K05262]
- PLCB3 (110575943): 1-phosphatidylinositol 4,5-bisphosphate phosphodiesterase beta-3 isoform X1 [K05858; EC 3.1.4.11]
- PLCB1 (110579316): 1-phosphatidylinositol 4,5-bisphosphate phosphodiesterase beta-1 [K05858; EC 3.1.4.11]
- PLCB4 (110579349): 1-phosphatidylinositol 4,5-bisphosphate phosphodiesterase beta-4 isoform X1 [K05858; EC 3.1.4.11]
- PLCB2 (110585213): 1-phosphatidylinositol 4,5-bisphosphate phosphodiesterase beta-2 isoform X1 [K05858; EC 3.1.4.11]
- CREB1 (110592296): cyclic AMP-responsive element-binding protein 1 isoform X2 [K05870]
- PRKG1 (110585983): cGMP-dependent protein kinase 1 isoform X1 [K07376; EC 2.7.11.12]
- GNB3 (110581074): guanine nucleotide-binding protein G(I)/G(S)/G(T) subunit beta-3 [K07825]
- GNG2 (110590624): guanine nucleotide-binding protein G(I)/G(S)/G(O) subunit gamma-2 [K07826]
- RASD1 (110584631): RAS, dexamethasone-induced Ras-related protein 1 [K07843]
- ADCY1 (110592662): adenylate cyclase type 1 [K08041; EC 4.6.1.1]
- ADCY2 (110591563): adenylate cyclase type 2 [K08042; EC 4.6.1.1]
- ADCY3 (110587205): adenylate cyclase type 3 isoform X1 [K08043; EC 4.6.1.1]
- ADCY4 (110585498): adenylate cyclase type 4 [K08044; EC 4.6.1.1]
- ADCY5 (110582647): adenylate cyclase type 5 [K08045; EC 4.6.1.1]
- ADCY6 (110593651): adenylate cyclase type 6 [K08046; EC 4.6.1.1]
- ADCY7 (110593510): adenylate cyclase type 7 [K08047; EC 4.6.1.1]
- ADCY8 (110578940): adenylate cyclase type 8 [K08048; EC 4.6.1.1]
- ADCY9 (110588085): adenylate cyclase type 9 [K08049; EC 4.6.1.1]
- ADCY10 (110574041): adenylate cyclase type 10 isoform X2 [K11265; EC 4.6.1.1]
- 110581982: adenylate cyclase 10 [K11265; EC 4.6.1.1]
- GUCY1A2 (110586391): guanylate cyclase soluble subunit alpha-2 [K12318; EC 4.6.1.2]
- GUCY1A1 (110588539): guanylate cyclase soluble subunit alpha-1 isoform X1 [K12318; EC 4.6.1.2]
- 110579802: guanylate cyclase soluble subunit beta [K12319; EC 4.6.1.2]
- GUCY1B1 (110588392): guanylate cyclase soluble subunit beta-1 [K12319; EC 4.6.1.2]
- NOS1 (110588225): nitric oxide synthase, brain isoform X1 [K13240; EC 1.14.13.39]
- NOS1AP (110588187): carboxyl-terminal PDZ ligand of neuronal nitric oxide synthase protein [K16513]
- PRKG2 (110591456): cGMP-dependent protein kinase 2 [K19477; EC 2.7.11.12]
- PRKCB (110577506): protein kinase C beta type [K19662; EC 2.7.11.13]
- PRKCG (110573626): protein kinase C gamma type [K19663; EC 2.7.11.13]
- PER1 (110584709): period circadian protein 1 [K21944]
- PER3 (110575111): period circadian protein 3 [K21945]

Name of this pathway: Circadian entrainment - Neomonachus schauinslandi (Hawaiian monk seal)
KEGG pathway nsu04713
Class: Organismal Systems > Environmental adaptation
